Phosphatidylserine biosynthesis in Apostichopus japonicus

Class: Phospholipid metabolism. Proteins placed by automatic annotation (unreviewed entries).

Member: L-serine-phosphatidylethanolamine phosphatidyltransferase (EC 2.7.8.29). Genes: BSL78_23732 (A0A2G8JUK1)
  a 1,2-diacyl-sn-glycero-3-phosphoethanolamine + L-serine = a 1,2-diacyl-sn-glycero-3-phospho-L-serine + ethanolamine [RHEA:27606]
Member: L-serine-phosphatidylethanolamine phosphatidyltransferase (EC 2.7.8.29). Genes: BSL78_06655 (A0A2G8L816)
  a 1,2-diacyl-sn-glycero-3-phosphoethanolamine + L-serine = a 1,2-diacyl-sn-glycero-3-phospho-L-serine + ethanolamine [RHEA:27606]
  1-octadecanoyl-2-(5Z,8Z,11Z,14Z)-eicosatetraenoyl-sn-glycero-3-phosphoethanolamine + L-serine = 1-octadecanoyl-2-(5Z,8Z,11Z,14Z)-eicosatetraenoyl-sn-glycero-3-phosphoserine + ethanolamine [RHEA:41500]
  1-(1Z-octadecenyl)-2-(9Z-octadecenoyl)-sn-glycero-3-phosphoethanolamine + L-serine = 1-(1Z-octadecenyl)-2-(9Z-octadecenoyl)-sn-glycero-3-phospho-L-serine + ethanolamine [RHEA:41600]
  1-(1Z-octadecenyl)-2-(4Z,7Z,10Z,13Z,16Z,19Z-docosahexaenoyl)-sn-glycero-3-phosphoethanolamine + L-serine = 1-(1Z-octadecenyl)-2-(4Z,7Z,10Z,13Z,16Z,19Z-docosahexaenoyl)-sn-glycero-3-phospho-L-serine + ethanolamine [RHEA:41496]
  1-hexadecanoyl-2-(9Z-octadecenoyl)-sn-glycero-3-phosphoethanolamine + L-serine = 1-hexadecanoyl-2-(9Z-octadecenoyl)-sn-glycero-3-phospho-L-serine + ethanolamine [RHEA:41484]
  1-hexadecanoyl-2-(4Z,7Z,10Z,13Z,16Z,19Z-docosahexaenoyl)-sn-glycero-3-phosphoethanolamine + L-serine = 1-hexadecanoyl-2-(4Z,7Z,10Z,13Z,16Z,19Z-docosahexaenoyl)-sn-glycero-3-phosphoserine + ethanolamine [RHEA:41488]
  1-octadecanoyl-2-(4Z,7Z,10Z,13Z,16Z,19Z-docosahexaenoyl)-sn-glycero-3-phosphoethanolamine + L-serine = 1-octadecanoyl-2-(4Z,7Z,10Z,13Z,16Z,19Z-docosahexaenoyl)-sn-glycero-3-phosphoserine + ethanolamine [RHEA:41492]
  1-(1Z-octadecenyl)-2-(5Z,8Z,11Z,14Z- eicosatetraenoyl)-sn-glycero-3-phosphoethanolamine + L-serine = 1-(1Z-octadecenyl)-2-(5Z,8Z,11Z,14Z-eicosatetraenoyl)-sn-glycero-3-phospho-L-serine + ethanolamine [RHEA:41604]
  1-octadecanoyl-2-(9Z-octadecenoyl)-sn-glycero-3-phosphoethanolamine + L-serine = 1-octadecanoyl-2-(9Z-octadecenoyl)-sn-glycero-3-phospho-L-serine + ethanolamine [RHEA:40795]
